Pentose phosphate pathway in Comamonas terrae NBRC 106524
Subsystem of EMBL GEMs Comamonas terrae NBRC 106524, a genome-scale metabolic model of Comamonas terrae NBRC 106524. It holds 9 reactions and 8 genes.
The model file names no subsystems; reactions are grouped by the subsystem or pathway that their identifiers have in BiGG, VMH, KEGG or MetaCyc, so a group may be only a fragment of its pathway.

reaction | equation | compartment | EC | gene rule | PMID
EDD: 6-phosphogluconate dehydratase | 6-Phospho-D-gluconate -> 2-Dehydro-3-deoxy-D-gluconate 6-phosphate + H2O | cytosol | 4.2.1.12 | edd [WP_066483722_1] | -
EDA: 2-dehydro-3-deoxy-phosphogluconate aldolase | 2-Dehydro-3-deoxy-D-gluconate 6-phosphate -> Glyceraldehyde 3-phosphate + Pyruvate | cytosol | 4.1.2.55 | eda [WP_066483719_1] | -
TALA: Transaldolase | Glyceraldehyde 3-phosphate + Sedoheptulose 7-phosphate <-> D-Erythrose 4-phosphate + D-Fructose 6-phosphate | cytosol | 2.2.1.2 | tal [WP_066473733_1] | -
FBA3: Sedoheptulose 1,7-bisphosphate D-glyceraldehyde-3-phosphate-lyase | Sedoheptulose 1,7-bisphosphate <-> Dihydroxyacetone phosphate + D-Erythrose 4-phosphate | cytosol | 4.1.2.13 | fba [WP_066480964_1] | -
TKT2: Transketolase | D-Erythrose 4-phosphate + D-Xylulose 5-phosphate <-> D-Fructose 6-phosphate + Glyceraldehyde 3-phosphate | cytosol | 2.2.1.1 | WP_066480984.1 | -
TKT1: Transketolase | Alpha-D-Ribose 5-phosphate + D-Xylulose 5-phosphate <-> Glyceraldehyde 3-phosphate + Sedoheptulose 7-phosphate | cytosol | 2.2.1.1 | WP_066480984.1 | -
G6PI: Glucose 6 phosphate isomerase | D-Glucose 6-phosphate <-> Beta D glucose 6 phosphate | cytosol | 5.3.1.9 | pgi [WP_066473730_1] | -
RPI: Ribose-5-phosphate isomerase | Alpha-D-Ribose 5-phosphate <-> D-Ribulose 5-phosphate | cytosol | 5.3.1.6 | rpiA [WP_066481556_1] | -
RPE: Ribulose 5-phosphate 3-epimerase | D-Ribulose 5-phosphate <-> D-Xylulose 5-phosphate | cytosol | 5.1.3.1 | rpe [WP_066475571_1] | -

Genes: eda, edd, fba, pgi, rpe, rpiA, tal, WP_066480984.1